DNA replication in Chryseobacterium mucoviscidosis

Class: Genetic information processing. Proteins placed by automatic annotation (unreviewed entries).

Other members. Genes: B0E34_00620 (A0A202CG41)
